Hypericibacter-adhaerens (paromita98/RECONSTRUCTION-OF-GENOME-SCALE-METABOLIC-MODEL): brassinolide biosynthesis II
Organism: Hypericibacter adhaerens
4 reactions.

reaction | equation | compartment | EC | gene rule | PMID
3beta-hydroxycholanate 3-dehydrogenase (NAD+) forming isoLCA | NAD + Isolithocholate ⇌ H+ + NADH + 3-Oxo-5beta-cholanate | cytosol | 1.1.1.391 | - | -
3beta-hydroxycholanate 3-dehydrogenase (NADP+) forming isoLCA | NADP + Isolithocholate ⇌ H+ + NADPH + 3-Oxo-5beta-cholanate | cytosol | 1.1.1.393 | - | -
3beta-hydroxycholanate 3-dehydrogenase (NAD+) forming isoDCA | NAD + 3beta,12alpha-dihydroxy-5beta-cholan-24-oate ⇌ H+ + NADH + (5beta,12alpha)-12-hydroxy-3-oxocholan-24-oate | cytosol | 1.1.1.391 | - | -
3beta-hydroxycholanate 3-dehydrogenase (NADP+) forming isoDCA | NADP + 3beta,12alpha-dihydroxy-5beta-cholan-24-oate ⇌ H+ + NADPH + (5beta,12alpha)-12-hydroxy-3-oxocholan-24-oate | cytosol | 1.1.1.393 | - | -